Citrate cycle (TCA cycle) - Fopius arisanus
KEGG pathway fas00020
Organism: Fopius arisanus (Eukaryotes > Animals > Insects > Hymenoptera)
Derived from the reference map by orthology, which does not show that the pathway is active here.
Class: Metabolism > Carbohydrate metabolism

The citrate cycle (TCA cycle, Krebs cycle) is an important aerobic pathway for the final steps of the oxidation of carbohydrates and fatty acids. The cycle starts with acetyl-CoA, the activated form of acetate, derived from glycolysis and pyruvate oxidation for carbohydrates and from beta oxidation of fatty acids. The two-carbon acetyl group in acetyl-CoA is transferred to the four-carbon compound of oxaloacetate to form the six-carbon compound of citrate. In a series of reactions two carbons in citrate are oxidized to CO2 and the reaction pathway supplies NADH for use in the oxidative phosphorylation and other metabolic processes. The pathway also supplies important precursor metabolites including 2-oxoglutarate. At the end of the cycle the remaining four-carbon part is transformed back to oxaloacetate. According to the genome sequence data, many organisms seem to lack genes for the full cycle, but contain genes for specific segments.

## Citrate cycle (TCA cycle, Krebs cycle) (module M00009, complete in this genome)
1. Acetyl-CoA + Oxaloacetate <=> Citrate. Citrate + CoA <=> Acetyl-CoA + H2O + Oxaloacetate (R00351, EC 2.3.3.1). Catalysed by citrate synthase: 105262806, kdn (105270973).
2. Citrate <=> Isocitrate. Citrate <=> cis-Aconitate + H2O (R01325, EC 4.2.1.3). Catalysed by aconitate hydratase: 105269632, 105272129. Then: Isocitrate <=> cis-Aconitate + H2O (R01900, EC 4.2.1.3). Catalysed by aconitate hydratase: 105269632, 105272129. Alternatively: Citrate <=> Isocitrate (R01324, EC 4.2.1.3). Catalysed by aconitate hydratase: 105269632, 105272129.
3. Isocitrate => 2-Oxoglutarate. Isocitrate + NADP+ <=> Oxalosuccinate + NADPH + H+ (R01899, EC 1.1.1.42). Catalysed by isocitrate dehydrogenase: Idh (105266731). Then: Oxalosuccinate <=> 2-Oxoglutarate + CO2 (R00268, EC 1.1.1.42). Catalysed by isocitrate dehydrogenase: Idh. Alternatively: Isocitrate + NADP+ <=> 2-Oxoglutarate + CO2 + NADPH + H+ (R00267, EC 1.1.1.42). Catalysed by isocitrate dehydrogenase: Idh. Alternatively: Isocitrate + NAD+ <=> 2-Oxoglutarate + CO2 + NADH + H+ (R00709, EC 1.1.1.41). Catalysed by isocitrate dehydrogenase (NAD+): Idh3g (105263379), Idh3b (105271312), Idh3a (105271585).
4. 2-Oxoglutarate + Enzyme N6-(lipoyl)lysine => [Dihydrolipoyllysine-residue succinyltransferase] S-succinyldihydrolipoyllysine. 2-Oxoglutarate + Thiamin diphosphate <=> 3-Carboxy-1-hydroxypropyl-ThPP + CO2 (R00621, EC 1.2.4.2). Catalysed by 2-oxoglutarate dehydrogenase E1 component: 105263548, Nc73EF (105264898). Then: 3-Carboxy-1-hydroxypropyl-ThPP + Enzyme N6-(lipoyl)lysine <=> [Dihydrolipoyllysine-residue succinyltransferase] S-succinyldihydrolipoyllysine + Thiamin diphosphate (R03316, EC 1.2.4.2). Catalysed by 2-oxoglutarate dehydrogenase E1 component: 105263548, Nc73EF. Alternatively: 2-Oxoglutarate + Enzyme N6-(lipoyl)lysine <=> [Dihydrolipoyllysine-residue succinyltransferase] S-succinyldihydrolipoyllysine + CO2 (R01700, EC 1.2.4.2). Catalysed by 2-oxoglutarate dehydrogenase E1 component: 105263548, Nc73EF.
5. [Dihydrolipoyllysine-residue succinyltransferase] S-succinyldihydrolipoyllysine <=> Succinyl-CoA + Enzyme N6-(dihydrolipoyl)lysine. Succinyl-CoA + Enzyme N6-(dihydrolipoyl)lysine <=> CoA + [Dihydrolipoyllysine-residue succinyltransferase] S-succinyldihydrolipoyllysine (R02570, EC 2.3.1.61). Catalysed by 2-oxoglutarate dehydrogenase E2 component (dihydrolipoamide succinyltransferase): 105270294.
6. Enzyme N6-(dihydrolipoyl)lysine <=> Enzyme N6-(lipoyl)lysine. Enzyme N6-(dihydrolipoyl)lysine + NAD+ <=> Enzyme N6-(lipoyl)lysine + NADH + H+ (R07618, EC 1.8.1.4). Catalysed by dihydrolipoyl dehydrogenase: 105269149.
7. Succinyl-CoA <=> Succinate. GTP + Succinate + CoA <=> GDP + Orthophosphate + Succinyl-CoA (R00432, EC 6.2.1.4). Catalysed by succinyl-CoA synthetase alpha subunit: Scsalpha1 (105266458); succinyl-CoA synthetase beta subunit: ScsbetaG (105263778), 105272622, 105272623. Alternatively: ITP + Succinate + CoA <=> IDP + Orthophosphate + Succinyl-CoA (R00727, EC 6.2.1.4). Catalysed by succinyl-CoA synthetase alpha subunit: Scsalpha1; succinyl-CoA synthetase beta subunit: ScsbetaG, 105272622, 105272623.
8. Succinate <=> Fumarate. Quinone + Succinate <=> Hydroquinone + Fumarate (R02164, EC 1.3.5.1). Catalysed by succinate dehydrogenase (ubiquinone) flavoprotein subunit: 105273399, SdhA (105273403); succinate dehydrogenase (ubiquinone) iron-sulfur subunit: SdhB (105269021), 105269108; succinate dehydrogenase (ubiquinone) cytochrome b560 subunit: 105267888; succinate dehydrogenase (ubiquinone) membrane anchor subunit: SdhD (105274244).
9. Fumarate <=> (S)-Malate. (S)-Malate <=> Fumarate + H2O (R01082, EC 4.2.1.2). Catalysed by fumarate hydratase, class II: 105263470.
10. (S)-Malate <=> Oxaloacetate. (S)-Malate + NAD+ <=> Oxaloacetate + NADH + H+ (R00342, EC 1.1.1.37). Catalysed by malate dehydrogenase: Mdh1 (105273766); malate dehydrogenase: 105264964, 105265292, Mdh2 (105270983).

## Pyruvate oxidation, pyruvate => acetyl-CoA (module M00307, complete in this genome)
1. Pyruvate + Thiamin diphosphate => 2-(alpha-Hydroxyethyl)thiamine diphosphate. Pyruvate + Thiamin diphosphate <=> 2-(alpha-Hydroxyethyl)thiamine diphosphate + CO2 (R00014, EC 1.2.4.1). Catalysed by pyruvate dehydrogenase E1 component subunit alpha: 105264327, 105268601; pyruvate dehydrogenase E1 component subunit beta: Pdhb (105268880), 105271401.
2. 2-(alpha-Hydroxyethyl)thiamine diphosphate + Enzyme N6-(lipoyl)lysine <=> [Dihydrolipoyllysine-residue acetyltransferase] S-acetyldihydrolipoyllysine + Thiamin diphosphate (R03270, EC 1.2.4.1). Catalysed by pyruvate dehydrogenase E1 component subunit alpha: 105264327, 105268601; pyruvate dehydrogenase E1 component subunit beta: Pdhb, 105271401.
3. [Dihydrolipoyllysine-residue acetyltransferase] S-acetyldihydrolipoyllysine <=> Acetyl-CoA + Enzyme N6-(dihydrolipoyl)lysine. Acetyl-CoA + Enzyme N6-(dihydrolipoyl)lysine <=> CoA + [Dihydrolipoyllysine-residue acetyltransferase] S-acetyldihydrolipoyllysine (R02569, EC 2.3.1.12). Catalysed by pyruvate dehydrogenase E2 component (dihydrolipoyllysine-residue acetyltransferase): 105265124, muc (105265212).
Alternative to steps 1-3: Pyruvate => Acetyl-CoA. Pyruvate + CoA + NAD+ <=> Acetyl-CoA + CO2 + NADH + H+ (R00209, EC 1.2.1.104). Catalysed by pyruvate dehydrogenase E1 component subunit alpha: 105264327, 105268601; pyruvate dehydrogenase E1 component subunit beta: Pdhb, 105271401; dihydrolipoyl dehydrogenase: 105269149; pyruvate dehydrogenase E2 component (dihydrolipoyllysine-residue acetyltransferase): 105265124, muc.
4. Enzyme N6-(dihydrolipoyl)lysine <=> Enzyme N6-(lipoyl)lysine. Reaction R07618 (105269149), as in step 6 of module M00009.

## Further reactions
Acetyl-CoA + Oxaloacetate <=> Citrate. ATP + Citrate + CoA <=> ADP + Orthophosphate + Acetyl-CoA + Oxaloacetate (R00352, EC 2.3.3.8). Catalysed by ATP citrate (pro-S)-lyase: ATPCL (105265654).
Oxaloacetate => Phosphoenolpyruvate. GTP + Oxaloacetate <=> GDP + Phosphoenolpyruvate + CO2 (R00431, EC 4.1.1.32). Catalysed by phosphoenolpyruvate carboxykinase (GTP): 105274059.
Oxaloacetate => Phosphoenolpyruvate. ITP + Oxaloacetate <=> IDP + Phosphoenolpyruvate + CO2 (R00726, EC 4.1.1.32). Catalysed by phosphoenolpyruvate carboxykinase (GTP): 105274059.
Pyruvate => Oxaloacetate. ATP + Pyruvate + HCO3- <=> ADP + Orthophosphate + Oxaloacetate (R00344, EC 6.4.1.1). Catalysed by pyruvate carboxylase: PCB (105272411).

## Modules complete in this genome
Citrate cycle, first carbon oxidation, oxaloacetate => 2-oxoglutarate (M00010)
Citrate cycle, second carbon oxidation, 2-oxoglutarate => oxaloacetate (M00011)
Gluconeogenesis, oxaloacetate => fructose-6P (M00003)
Citrate cycle (TCA cycle, Krebs cycle) (M00009)
Pyruvate oxidation, pyruvate => acetyl-CoA (M00307)
